Cobalamine/B12 biosynthesis in Croceibacterium atlanticum 26DY36

Genome GCF_001008165.2 (Alphaproteobacteria); 5 of 24 orthologous groups present.

- CysG, Uroporphyrinogen-III C-methyltransferase (COG0007; EC 2.1.1.107): WYH_RS06510 (WP_046903196.1, 252 aa)
- CobN, Cobalamin biosynthesis protein CobN, Mg-chelatase (COG1429; EC 6.6.1.2): WYH_RS09040 (WP_169780749.1, 1379 aa)
- CobT2, Cobalamin biosynthesis cobaltochelatase CobT subunit (COG4547; EC 6.6.1.2): WYH_RS04645 (WP_046902908.1, 607 aa)
- PduO, Cob(II)alamin adenosyltransferase (COG2096; EC 2.5.1.17): WYH_RS12160 (WP_046904040.1, 188 aa)
- CobY, GTP:adenosylcobinamide-phosphate guanylyltransferase (COG2266; EC 2.7.7.62): WYH_RS03190 (WP_046902687.1, 278 aa)
Not found in this genome: CobF (COG2243), CobJ (COG1010), CobM (COG2875), CobK (COG2099), CobL (COG2241), CobL (COG2242), CobH (COG2082), CobB (COG1797), BtuR (COG2109), CobQ (COG1492), CbiB (COG1270), CobU (COG2087), CobS (COG0368), CbiK (COG4822), SirB (COG2138), CbiG (COG2073), CbiD (COG1903), CobT (COG2038), CbiZ (COG1865)
